Organism: Pelagibacterium luteolum. Proteins placed by automatic annotation (unreviewed entries).

Sub-pathway: dUMP from dCTP (dUTP route)
Step 2 of 2: dUTP diphosphatase (EC 3.6.1.23). Genes: dut (SAMN04487974_101605, A0A1G7SMR2)
  dUTP + H2O = dUMP + diphosphate + H(+) [RHEA:10248]

Pathway: dUMP biosynthesis (pyrimidine metabolism) in Pelagibacterium luteolum.
